Organism: Homo sapiens

Components:
1. PNPLA1 (Omega-hydroxyceramide transacylase, UniProt Q8N8W4)
2. APOO (MICOS complex subunit MIC26, UniProt Q9BUR5)

hu.MAP: huMAP3_05728.1
Evidence: machine learning method evidence used in automatic assertion (ECO:0008004)

Complex: Predicted complex APOO-PNPLA1
Complex Portal accession: CPX-12561